Gut microbiome atlas model msp_1391: Transport
Organism: unclassified Phascolarctobacterium (metagenomic species pangenome msp_1391)
144 reactions.
The model file names no subsystems; reactions are grouped by the subsystem or pathway that their identifiers have in BiGG, VMH, KEGG or MetaCyc, so a group may be only a fragment of its pathway.

1. t_Cl
   Cl- [boundary] <=> Cl- [cytosol]

2. t_Sulfate
   Sulfate [boundary] <=> Sulfate [cytosol]

3. t_Cu2+
   Cu2+ [boundary] <=> Cu2+ [cytosol]

4. t_Mg
   Mg [boundary] <=> Mg [cytosol]

5. t_Ca2+
   Ca2+ [boundary] <=> Ca2+ [cytosol]

6. t_NH3
   NH3 [boundary] <=> NH3 [cytosol]

7. t_H2O
   H2O [boundary] <=> H2O [cytosol]

8. t_Biomass
   Biomass [boundary] <=> Biomass [cytosol]

9. t_D-Lactate
   D-Lactate [boundary] <=> D-Lactate [cytosol]

10. t_Ethanol
   Ethanol [boundary] <=> Ethanol [cytosol]

11. t_Formate
   Formate [boundary] <=> Formate [cytosol]

12. t_H2
   H2 [boundary] <=> H2 [cytosol]

13. t_Nitrite
   Nitrite [boundary] <=> Nitrite [cytosol]

14. t_Phosphate
   Phosphate [boundary] <=> Phosphate [cytosol]

15. t_Propionate
   Propionate [boundary] <=> Propionate [cytosol]

16. t_O2
   O2 [boundary] <=> O2 [cytosol]

17. t_D-Glucose
   D-Glucose [boundary] <=> D-Glucose [cytosol]

18. t_CO2
   CO2 [boundary] <=> CO2 [cytosol]

19. t_Acetate
   Acetate [boundary] <=> Acetate [cytosol]

20. t_Succinate
   Succinate [boundary] <=> Succinate [cytosol]

21. t_H2S
   H2S [boundary] <=> H2S [cytosol]

22. t_Fe2
   Fe2+ [boundary] <=> Fe2+ [cytosol]

23. t_fe3
   fe3 [boundary] <=> fe3 [cytosol]

24. t_Acetaldehyde
   Acetaldehyde [boundary] <=> Acetaldehyde [cytosol]

25. t_Adenosine
   Adenosine [boundary] <=> Adenosine [cytosol]

26. t_Allantoin
   Allantoin [boundary] <=> Allantoin [cytosol]

27. t_AMP
   AMP [boundary] <=> AMP [cytosol]

28. t_Amylotriose
   Amylotriose [boundary] <=> Amylotriose [cytosol]

29. t_BIOT
   BIOT [boundary] <=> BIOT [cytosol]

30. t_Choline
   Choline [boundary] <=> Choline [cytosol]

31. t_Cytidine
   Cytidine [boundary] <=> Cytidine [cytosol]

32. t_Cytosine
   Cytosine [boundary] <=> Cytosine [cytosol]

33. t_DAlanine
   D-Alanine [boundary] <=> D-Alanine [cytosol]

34. t_Deoxyguanosine
   Deoxyguanosine [boundary] <=> Deoxyguanosine [cytosol]

35. t_Deoxyinosine
   Deoxyinosine [boundary] <=> Deoxyinosine [cytosol]

36. t_Deoxyuridine
   Deoxyuridine [boundary] <=> Deoxyuridine [cytosol]

37. t_DRibose
   D-Ribose [boundary] <=> D-Ribose [cytosol]

38. t_DSerine
   D-Serine [boundary] <=> D-Serine [cytosol]

39. t_Glycerol
   Glycerol [boundary] <=> Glycerol [cytosol]

40. t_GSH
   GSH [boundary] <=> GSH [cytosol]

41. t_Guanine
   Guanine [boundary] <=> Guanine [cytosol]

42. t_H2S2O3
   H2S2O3 [boundary] <=> H2S2O3 [cytosol]

43. t_Heme
   Heme [boundary] <=> Heme [cytosol]

44. t_Homocysteine
   Homocysteine [boundary] <=> Homocysteine [cytosol]

45. t_HYXN
   HYXN [boundary] <=> HYXN [cytosol]

46. t_Inosine
   Inosine [boundary] <=> Inosine [cytosol]

47. t_LAlanine
   L-Alanine [boundary] <=> L-Alanine [cytosol]

48. t_LArginine
   L-Arginine [boundary] <=> L-Arginine [cytosol]

49. t_LAsparagine
   L-Asparagine [boundary] <=> L-Asparagine [cytosol]

50. t_LAspartate
   L-Aspartate [boundary] <=> L-Aspartate [cytosol]

51. t_LCysteine
   L-Cysteine [boundary] <=> L-Cysteine [cytosol]

52. t_LGlutamate
   L-Glutamate [boundary] <=> L-Glutamate [cytosol]

53. t_LGlutamine
   L-Glutamine [boundary] <=> L-Glutamine [cytosol]

54. t_LHistidine
   L-Histidine [boundary] <=> L-Histidine [cytosol]

55. t_LInositol
   L-Inositol [boundary] <=> L-Inositol [cytosol]

56. t_LIsoleucine
   L-Isoleucine [boundary] <=> L-Isoleucine [cytosol]

57. t_LLeucine
   L-Leucine [boundary] <=> L-Leucine [cytosol]

58. t_LLysine
   L-Lysine [boundary] <=> L-Lysine [cytosol]

59. t_LMethionine
   L-Methionine [boundary] <=> L-Methionine [cytosol]

60. t_LPhenylalanine
   L-Phenylalanine [boundary] <=> L-Phenylalanine [cytosol]

61. t_LThreonine
   L-Threonine [boundary] <=> L-Threonine [cytosol]

62. t_LTryptophan
   L-Tryptophan [boundary] <=> L-Tryptophan [cytosol]

63. t_LTyrosine
   L-Tyrosine [boundary] <=> L-Tyrosine [cytosol]

64. t_LValine
   L-Valine [boundary] <=> L-Valine [cytosol]

65. t_Maltose
   Maltose [boundary] <=> Maltose [cytosol]

66. t_Niacin
   Niacin [boundary] <=> Niacin [cytosol]

67. t_Ornithine
   Ornithine [boundary] <=> Ornithine [cytosol]

68. t_PPi
   PPi [boundary] <=> PPi [cytosol]

69. t_Pyridoxol
   Pyridoxol [boundary] <=> Pyridoxol [cytosol]

70. t_XAN
   XAN [boundary] <=> XAN [cytosol]

71. t_5Deoxyadenosine
   5'-Deoxyadenosine [boundary] <=> 5'-Deoxyadenosine [cytosol]

72. t_Acetoacetate
   Acetoacetate [boundary] <=> Acetoacetate [cytosol]

73. t_Calomide
   Calomide [boundary] <=> Calomide [cytosol]

74. t_Cbl
   Cbl [boundary] <=> Cbl [cytosol]

75. t_Citrate
   Citrate [boundary] <=> Citrate [cytosol]

76. t_CysGly
   Cys-Gly [boundary] <=> Cys-Gly [cytosol]

77. t_Glycine
   Glycine [boundary] <=> Glycine [cytosol]

78. t_LProline
   L-Proline [boundary] <=> L-Proline [cytosol]

79. t_Maltohexaose
   Maltohexaose [boundary] <=> Maltohexaose [cytosol]

80. t_Methanol
   Methanol [boundary] <=> Methanol [cytosol]

81. t_NAcetylDglucosamine
   N-Acetyl-D-glucosamine [boundary] <=> N-Acetyl-D-glucosamine [cytosol]

82. t_PM
   PM [boundary] <=> PM [cytosol]

83. t_Putrescine
   Putrescine [boundary] <=> Putrescine [cytosol]

84. t_Pyridoxal
   Pyridoxal [boundary] <=> Pyridoxal [cytosol]

85. t_Riboflavin
   Riboflavin [boundary] <=> Riboflavin [cytosol]

86. t_Spermidine
   Spermidine [boundary] <=> Spermidine [cytosol]

87. t_Sucrose
   Sucrose [boundary] <=> Sucrose [cytosol]

88. t_Taurine
   Taurine [boundary] <=> Taurine [cytosol]

89. t_Thiamin
   Thiamin [boundary] <=> Thiamin [cytosol]

90. t_Thyminose
   Thyminose [boundary] <=> Thyminose [cytosol]

91. t_Uracil
   Uracil [boundary] <=> Uracil [cytosol]

92. t_Uridine
   Uridine [boundary] <=> Uridine [cytosol]

93. t_Mn2+
   Mn2+ [boundary] <=> Mn2+ [cytosol]

94. t_Formaldehyde
   Formaldehyde [boundary] <=> Formaldehyde [cytosol]

95. t_Fumarate
   Fumarate [boundary] <=> Fumarate [cytosol]

96. t_Adenine
   Adenine [boundary] <=> Adenine [cytosol]

97. t_Nicotinamide
   Nicotinamide [boundary] <=> Nicotinamide [cytosol]

98. t_4-Hydroxybenzoate
   4-Hydroxybenzoate [boundary] <=> 4-Hydroxybenzoate [cytosol]

99. t_Co2+
   Co2+ [boundary] <=> Co2+ [cytosol]

100. t_D-Glutamate
   D-Glutamate [boundary] <=> D-Glutamate [cytosol]

101. t_Nitrate
   Nitrate [boundary] <=> Nitrate [cytosol]

102. t_Chorismate
   Chorismate [boundary] <=> Chorismate [cytosol]

103. t_Folate
   Folate [boundary] <=> Folate [cytosol]

104. t_Siroheme
   Siroheme [boundary] <=> Siroheme [cytosol]

105. t_Pimelate
   Pimelate [boundary] <=> Pimelate [cytosol]

106. t_Menaquinone 7
   Menaquinone 7 [boundary] <=> Menaquinone 7 [cytosol]

107. NADH dehydrogenase (menaquinone-7 & 4 protons), EC 1.6.5.3
   NADH [cytosol] + 5 H+ [cytosol] + Menaquinone 7 [cytosol] => NAD [cytosol] + mql7 [cytosol] + 4 H+ [extracellularC]

108. NADH dehydrogenase (Menaquinone 7 & 2 protons)
   NADH [cytosol] + 3 H+ [cytosol] + Menaquinone 7 [cytosol] => NAD [cytosol] + mql7 [cytosol] + 2 H+ [extracellularC]

109. t_2-Demethylmenaquinone 8
   2-Demethylmenaquinone 8 [boundary] <=> 2-Demethylmenaquinone 8 [cytosol]

110. NADH dehydrogenase (demethylmenaquinone-8 & 3 protons) (periplasm), EC 1.6.5.3
   NADH [cytosol] + 2-Demethylmenaquinone 8 [cytosol] + H+ [extracellularC] => NAD [cytosol] + 2-Demethylmenaquinol 8 [cytosol]

111. NADH dehydrogenase (demethylmenaquinone-8 & 2.8 protons), EC 1.6.5.3
   NADH [cytosol] + 3.8 H+ [cytosol] + 2-Demethylmenaquinone 8 [cytosol] => NAD [cytosol] + 2-Demethylmenaquinol 8 [cytosol] + 2.8 H+ [extracellularC]

112. t_Menaquinone 8
   Menaquinone 8 [boundary] <=> Menaquinone 8 [cytosol]

113. NADH dehydrogenase (menaquinone-8 & 3 protons) (periplasm), EC 1.6.5.3
   NADH [cytosol] + 4 H+ [cytosol] + Menaquinone 8 [cytosol] => NAD [cytosol] + Menaquinol 8 [cytosol] + 3 H+ [extracellularC]

114. NADH dehydrogenase (menaquinone-8 & 2 protons), EC 1.6.5.3
   NADH [cytosol] + 3 H+ [cytosol] + Menaquinone 8 [cytosol] => NAD [cytosol] + Menaquinol 8 [cytosol] + 2 H+ [extracellularC]

115. t_Ubiquinone-8
   Ubiquinone-8 [boundary] <=> Ubiquinone-8 [cytosol]

116. t_2-Oxobutyrate
   2-Oxobutyrate [boundary] <=> 2-Oxobutyrate [cytosol]

117. t_ABEE
   ABEE [boundary] <=> ABEE [cytosol]

118. t_Neu5Ac
   Neu5Ac [boundary] <=> Neu5Ac [cytosol]

119. t_Glycerol-3-phosphate
   Glycerol-3-phosphate [boundary] <=> Glycerol-3-phosphate [cytosol]

120. t_H+
   H+ [boundary] <=> H+ [cytosol]

121. t_indol
   indol [boundary] <=> indol [cytosol]

122. t_Nicotinamide ribonucleotide
   Nicotinamide ribonucleotide [boundary] <=> Nicotinamide ribonucleotide [cytosol]

123. t_PAN
   PAN [boundary] <=> PAN [cytosol]

124. t_Pyridoxal phosphate
   Pyridoxal phosphate [boundary] <=> Pyridoxal phosphate [cytosol]

125. t_Zn2+
   Zn2+ [boundary] <=> Zn2+ [cytosol]

126. t_1,2-Diacyl-sn-glycerol dioctadecanoyl
   1,2-Diacyl-sn-glycerol dioctadecanoyl [boundary] <=> 1,2-Diacyl-sn-glycerol dioctadecanoyl [cytosol]

127. t_meso-2,6-Diaminopimelate
   meso-2,6-Diaminopimelate [boundary] <=> meso-2,6-Diaminopimelate [cytosol]

128. t_L-Serine
   L-Serine [boundary] <=> L-Serine [cytosol]

129. t_D-Fructose
   D-Fructose [boundary] <=> D-Fructose [cytosol]

130. t_Oxalate
   Oxalate [boundary] <=> Oxalate [cytosol]

131. t_L-Fucose
   L-Fucose [boundary] <=> L-Fucose [cytosol]

132. t_Starch
   Starch [boundary] <=> Starch [cytosol]

133. t_octanoate
   octanoate [boundary] <=> octanoate [cytosol]

134. t_Amylose
   Amylose [boundary] <=> Amylose [cytosol]

135. t_Isovaleric_acid
   Isovaleric acid [boundary] <=> Isovaleric acid [cytosol]

136. t_H2O2
   H2O2 [boundary] <=> H2O2 [cytosol]

137. t_Nitric_oxide
   NO [boundary] <=> NO [cytosol]

138. NADH dehydrogenase (ubiquinone-8 & 3 protons) (periplasm), EC 1.6.5.3
   NADH [cytosol] + 4 H+ [cytosol] + Ubiquinone-8 [cytosol] => NAD [cytosol] + Ubiquinol-8 [cytosol] + 3 H+ [extracellularC]

139. NADH:ubiquinone oxidoreductase, EC 1.6.5.3, 1.6.99.3
   QH2 [cytosol] => Q [cytosol] + 2 H+ [extracellularC]

140. NADH dehydrogenase (ubiquinone-8 & 4 protons), EC 1.6.5.3
   NADH [cytosol] + 5 H+ [cytosol] + Ubiquinone-8 [cytosol] => NAD [cytosol] + Ubiquinol-8 [cytosol] + 4 H+ [extracellularC]

141. NADH dehydrogenase (methylmenaquinone-7 & 4 protons), EC 1.6.5.3
   NADH [cytosol] + 5 H+ [cytosol] + methylmenaquinone 7 [cytosol] => NAD [cytosol] + methymenaquinol 7 [cytosol] + 4 H+ [extracellularC]

142. NADH dehydrogenase (ubiquinone-8 & 3.5 protons), EC 1.6.5.3
   NADH [cytosol] + 4.5 H+ [cytosol] + Ubiquinone-8 [cytosol] => NAD [cytosol] + Ubiquinol-8 [cytosol] + 3.5 H+ [extracellularC]

143. t_Sulfite
   Sulfite [boundary] <=> Sulfite [cytosol]

144. t_Nitrogen
   N2 [boundary] <=> N2 [cytosol]